Organism: Rhinolophus ferrumequinum. Proteins placed by automatic annotation (unreviewed entries).

Sub-pathway: sn-glycerol 3-phosphate from glycerol
Step 1 of 1: glycerol kinase (EC 2.7.1.30). Genes: GK5 (A0A671E1W0)
  glycerol + ATP = sn-glycerol 3-phosphate + ADP + H(+) [RHEA:21644]

Not placed at a step:
Other members. Genes: GK (A0A671DMN7), GK2 (A0A671DPM3), LOC117021747 (A0A671EEE8)

Pathway: glycerol degradation via glycerol kinase pathway (polyol metabolism) in Rhinolophus ferrumequinum.
